Phosphatidylserine biosynthesis in Ardeotis kori

Class: Phospholipid metabolism. Proteins placed by automatic annotation (unreviewed entries).

Member: L-serine-phosphatidylethanolamine phosphatidyltransferase (EC 2.7.8.29). Genes: Ptdss1_1 (ARDKOR_R08086, A0A7K8LDG3)
  a 1,2-diacyl-sn-glycero-3-phosphoethanolamine + L-serine = a 1,2-diacyl-sn-glycero-3-phospho-L-serine + ethanolamine [RHEA:27606]
  1-hexadecanoyl-2-(4Z,7Z,10Z,13Z,16Z,19Z-docosahexaenoyl)-sn-glycero-3-phosphoethanolamine + L-serine = 1-hexadecanoyl-2-(4Z,7Z,10Z,13Z,16Z,19Z-docosahexaenoyl)-sn-glycero-3-phosphoserine + ethanolamine [RHEA:41488]
  1-octadecanoyl-2-(9Z-octadecenoyl)-sn-glycero-3-phosphoethanolamine + L-serine = 1-octadecanoyl-2-(9Z-octadecenoyl)-sn-glycero-3-phospho-L-serine + ethanolamine [RHEA:40795]
  1-(1Z-octadecenyl)-2-(5Z,8Z,11Z,14Z- eicosatetraenoyl)-sn-glycero-3-phosphoethanolamine + L-serine = 1-(1Z-octadecenyl)-2-(5Z,8Z,11Z,14Z-eicosatetraenoyl)-sn-glycero-3-phospho-L-serine + ethanolamine [RHEA:41604]
  1-octadecanoyl-2-(5Z,8Z,11Z,14Z)-eicosatetraenoyl-sn-glycero-3-phosphoethanolamine + L-serine = 1-octadecanoyl-2-(5Z,8Z,11Z,14Z)-eicosatetraenoyl-sn-glycero-3-phosphoserine + ethanolamine [RHEA:41500]
  1-(1Z-octadecenyl)-2-(9Z-octadecenoyl)-sn-glycero-3-phosphoethanolamine + L-serine = 1-(1Z-octadecenyl)-2-(9Z-octadecenoyl)-sn-glycero-3-phospho-L-serine + ethanolamine [RHEA:41600]
  1-hexadecanoyl-2-(9Z-octadecenoyl)-sn-glycero-3-phosphoethanolamine + L-serine = 1-hexadecanoyl-2-(9Z-octadecenoyl)-sn-glycero-3-phospho-L-serine + ethanolamine [RHEA:41484]
  1-(1Z-octadecenyl)-2-(4Z,7Z,10Z,13Z,16Z,19Z-docosahexaenoyl)-sn-glycero-3-phosphoethanolamine + L-serine = 1-(1Z-octadecenyl)-2-(4Z,7Z,10Z,13Z,16Z,19Z-docosahexaenoyl)-sn-glycero-3-phospho-L-serine + ethanolamine [RHEA:41496]
  1-octadecanoyl-2-(4Z,7Z,10Z,13Z,16Z,19Z-docosahexaenoyl)-sn-glycero-3-phosphoethanolamine + L-serine = 1-octadecanoyl-2-(4Z,7Z,10Z,13Z,16Z,19Z-docosahexaenoyl)-sn-glycero-3-phosphoserine + ethanolamine [RHEA:41492]
Member: L-serine-phosphatidylethanolamine phosphatidyltransferase (EC 2.7.8.29). Genes: Ptdss1_0 (ARDKOR_R00495, A0A7K8KSK9)
  a 1,2-diacyl-sn-glycero-3-phosphoethanolamine + L-serine = a 1,2-diacyl-sn-glycero-3-phospho-L-serine + ethanolamine [RHEA:27606]
  a 1,2-diacyl-sn-glycero-3-phosphocholine + L-serine = a 1,2-diacyl-sn-glycero-3-phospho-L-serine + choline [RHEA:45088]
